L-histidine degradation into L-glutamate in Alkalicaulis satelles

Class: Amino-acid degradation. Proteins placed by automatic annotation (unreviewed entries).

Sub-pathway: N-formimidoyl-L-glutamate from L-histidine
Step 1 of 3: histidine ammonia-lyase (EC 4.3.1.3). Genes: hutH (F1654_05990, A0A5M6ZI33)
  L-histidine = trans-urocanate + NH4(+) [RHEA:21232]
Step 2 of 3: urocanate hydratase (EC 4.2.1.49). Genes: hutU (F1654_05995, A0A5M6ZJD2)
  4-imidazolone-5-propanoate = trans-urocanate + H2O [RHEA:13101]
Step 3 of 3: imidazolonepropionase (EC 3.5.2.7). Genes: hutI (F1654_06005, A0A5M6ZGE3)
  4-imidazolone-5-propanoate + H2O = N-formimidoyl-L-glutamate [RHEA:23660]
